Urea cycle in Geospiza fortis

Class: Nitrogen metabolism. Proteins placed by automatic annotation (unreviewed entries).

Sub-pathway: (N(omega)-L-arginino)succinate from L-aspartate and L-citrulline
Step 1 of 1: argininosuccinate synthase (EC 6.3.4.5). Genes: ASS1 (A0A6I9HIN6)
  L-citrulline + L-aspartate + ATP = 2-(N(omega)-L-arginino)succinate + AMP + diphosphate + H(+) [RHEA:10932]

Sub-pathway: L-ornithine and urea from L-arginine
Step 1 of 1: arginase (EC 3.5.3.1). Genes: ARG2 (A0A8N5I4V6)
  L-arginine + H2O = urea + L-ornithine [RHEA:20569]

Not placed at a step:
Other members. Genes: OTC (A0A6I9HM54)
